Organism: Thermoanaerobacter wiegelii Rt8.B1. Proteins placed by automatic annotation (unreviewed entries).

Other members. Genes: Thewi_1168 (G2MT05), Thewi_1809 (G2MWT8)

Pathway: ubiquinone biosynthesis (cofactor biosynthesis) in Thermoanaerobacter wiegelii Rt8.B1.
